KBase model GCF_000016665.1: Starch and sucrose metabolism
Organism: Roseiflexus sp. RS-1
13 reactions and 14 genes.
The model file names no subsystems; reactions are grouped by the subsystem or pathway that their identifiers have in BiGG, VMH, KEGG or MetaCyc, so a group may be only a fragment of its pathway.

1. ATP:alpha-D-glucose-1-phosphate adenylyltransferase (rxn00695_c0), EC 2.7.7.27
   ATP + Glucose-1-phosphate <-> PPi + ADPglucose  (cytosol)
   Genes: ROSERS_RS19070 and ROSERS_RS19065

2. cellobiose glucohydrolase (rxn00020_c0), EC 3.2.1.21
   H2O + CELB -> 2 beta-D-Glucose  (cytosol)
   Genes: ROSERS_RS18625 and ROSERS_RS17945 and ROSERS_RS15255

3. beta-D-Glucose 1-phosphate 1,6-phosphomutase (rxn01967_c0), EC 5.4.2.6
   beta-D-Glucose 1-phosphate <-> beta-D-Glucose 6-phosphate  (cytosol)
   Genes: ROSERS_RS01735

4. Maltodextrin glucosidase (maltotriose) (rxn05746_c0), EC 2.4.1.8, 3.2.1.20
   H2O + Amylotriose <-> D-Glucose + Maltose  (cytosol)
   Genes: ROSERS_RS17030

5. Amylomaltase (maltotetraose) (rxn08127_c0), EC 2.4.1.25, 2.4.1.8, 3.2.1.20
   Maltose + Maltotetraose <-> D-Glucose + Maltopentaose  (cytosol)
   Genes: ROSERS_RS08150 and ROSERS_RS16000

6. Amylomaltase (maltopentaose) (rxn08128_c0), EC 2.4.1.25, 2.4.1.8, 3.2.1.20
   Maltose + Maltopentaose <-> D-Glucose + Maltohexaose  (cytosol)
   Genes: ROSERS_RS08150 and ROSERS_RS16000

7. Amylomaltase (maltotriose) (rxn08126_c0), EC 2.4.1.25, 2.4.1.8, 3.2.1.20
   Maltose + Amylotriose <-> D-Glucose + Maltotetraose  (cytosol)
   Genes: ROSERS_RS08150 and ROSERS_RS16000

8. maltose glucohydrolase (rxn00022_c0), EC 3.2.1.20
   H2O + Maltose -> 2 D-Glucose  (cytosol)
   Genes: ROSERS_RS17030 or (ROSERS_RS10005 and ROSERS_RS08865)

9. Maltose alpha-D-glucosylmutase (rxn01134_c0), EC 5.4.99.16
   Maltose <-> TRHL  (cytosol)
   Genes: ROSERS_RS00070

10. Sucrose 6-phosphate fructohydrolase (rxn02760_c0), EC 3.2.1.26
   H2O + 6-Phosphosucrose <-> D-glucose-6-phosphate + D-Fructose  (cytosol)
   Genes: ROSERS_RS15225

11. CTP:alpha-D-glucose-1-phosphate cytidylyltransferase (rxn00702_c0), EC 2.7.7.33
   CTP + Glucose-1-phosphate <-> PPi + CDP-glucose  (cytosol)
   Genes: ROSERS_RS12320

12. cellobiose glucohydrolase (rxn00222_c0), EC 3.2.1.21, 3.2.1.74
   H2O + CELB -> 2 D-Glucose  (cytosol)
   Genes: ROSERS_RS18625 and ROSERS_RS17945 and ROSERS_RS15255

13. UDPglucose:D-fructose-6-phosphate 2-alpha-D-glucosyltransferase (rxn00553_c0), EC 2.4.1.14
   UDP + 6-Phosphosucrose -> UDP-glucose + D-fructose-6-phosphate  (cytosol)